Cysteine biosynthesis in Desulfolithobacter dissulfuricans GF1

Genome GCF_025998535.1 (Thermodesulfobacteriota); 5 of 8 orthologous groups present.

- MET3, Sulfate adenylyltransferase small subunit (COG2046; EC 2.7.7.4): GF1_RS00400 (WP_267927652.1, 569 aa), GF1_RS09845 (WP_267926368.1, 426 aa)
  sulfate + ATP + H(+) = adenosine 5'-phosphosulfate + diphosphate
- CysC, Adenylylsulfate kinase (COG0529; EC 2.7.1.25): GF1_RS00400 (WP_267927652.1, 569 aa)
  adenosine 5'-phosphosulfate + ATP = 3'-phosphoadenylyl sulfate + ADP + H(+)
- CysH, Phosphoadenylyl sulfate (PAPS) reductase (COG0175; EC 1.8.4.8): GF1_RS07905 (WP_267929081.1, 263 aa)
  [thioredoxin]-disulfide + sulfite + adenosine 3',5'-bisphosphate + 2 H(+) = [thioredoxin]-dithiol + 3'-phosphoadenylyl sulfate
- CysE, Serine acetyltransferase (COG1045; EC 2.3.1.30): GF1_RS00240 (WP_267927622.1, 169 aa), GF1_RS16020 (WP_267927557.1, 325 aa)
  L-serine + acetyl-CoA = O-acetyl-L-serine + CoA
- CysK, Cysteine synthase (COG0031; EC 2.5.1.47): GF1_RS00590 (WP_267927687.1, 792 aa), GF1_RS16025 (WP_267927558.1, 303 aa)
  O-acetyl-L-serine + hydrogen sulfide = L-cysteine + acetate
Not found in this genome: CysN (COG2895), CysJ (COG0369), CysI (COG0155)
